Sec pathway in Thiopseudomonas alkaliphila B4199

Genome GCF_001267175.1 (Gammaproteobacteria); 7 of 9 orthologous groups present.

- SecA, Preprotein translocase subunit SecA (COG0653): AKN87_RS00385 (WP_053102145.1, 911 aa)
- SecB, Preprotein translocase subunit SecB (COG1952): AKN87_RS08015 (WP_053100624.1, 160 aa)
- SecE, Preprotein translocase subunit SecE (COG0690): AKN87_RS09935 (WP_053100961.1, 122 aa)
- SecG, Protein translocase subunit SecG (COG1314): AKN87_RS11600 (WP_053101364.1, 121 aa)
- SecY, Preprotein translocase subunit SecY (COG0201): AKN87_RS10100 (WP_053100994.1, 442 aa)
- Srp, Signal recognition particle GTPase Srp/Ffh (COG0541): AKN87_RS11835 (WP_053101406.1, 458 aa)
- YidC, Membrane protein insertase Oxa1/YidC/SpoIIIJ (COG0706): AKN87_RS08850 (WP_053103192.1, 584 aa)
Not found in this genome: FtsY (COG0552), Oxa1 (COG1422)
